# TC2N
Organism: Homo sapiens
Modification: phosphorylation
Evidence: text mining, prediction, high-throughput screens or automatic expansion of pathway diagrams; not curated as such by hand; the effect may be indirect
Protein name: Tandem C2 domains nuclear protein

Proteins and sites reported downstream:
- TP53: Ser15 [Sparser; PMID 30254375]; Ser33 [Sparser; PMID 30254375]; Ser46 [Sparser; PMID 30254375]